23S rRNA modification in Erwinia amylovora ATCC 49946

Genome GCF_000027205.1 (Gammaproteobacteria); 9 of 12 orthologous groups present.

- RlmE, 23S rRNA U2552 (ribose-2'-O)-methylase RlmE/FtsJ (COG0293; EC 2.1.1.166): EAM_RS15095 (WP_004155118.1, 209 aa)
- RlmF, 23S rRNA A1618 N6-methylase RlmF (COG3129; EC 2.1.1.181): EAM_RS06185 (WP_013035959.1, 309 aa)
- RlmH, 23S rRNA pseudoU1915 N3-methylase RlmH (COG1576; EC 2.1.1.177): EAM_RS05455 (WP_004156622.1, 156 aa)
- RlmJ, 23S rRNA A2030 N6-methylase RlmJ (COG2961; EC 2.1.1.266): EAM_RS16375 (WP_004160953.1, 280 aa)
- RlmK, 23S rRNA G2069 N7-methylase RlmK or C1962 C5-methylase RlmI (COG1092; EC 2.1.1.264): EAM_RS06665 (WP_004156973.1, 705 aa), EAM_RS06750 (WP_004157003.1, 396 aa)
- RlmL, 23S rRNA G2445 N2-methylase RlmL (COG0116; EC 2.1.1.173): EAM_RS06665 (WP_004156973.1, 705 aa)
- RlmM, 23S rRNA C2498 (ribose-2'-O)-methylase RlmM (COG2933; EC 2.1.1.186): EAM_RS13310 (WP_004155747.1, 366 aa)
- RlmN, 23S rRNA A2503 and tRNA A37 adenine C2-methylase RlmN (COG0820; EC 2.1.1.192): EAM_RS12075 (WP_004159110.1, 388 aa)
- RluA, 23S rRNA- or tRNA-specific pseudouridine synthase RluA (COG0564; EC 5.4.99.28;EC 5.4.99.29): EAM_RS03295 (WP_004159746.1, 217 aa), EAM_RS07065 (WP_004157095.1, 320 aa), EAM_RS11960 (WP_004159071.1, 232 aa), EAM_RS12785 (WP_004155962.1, 325 aa), EAM_RS13280 (WP_004155758.1, 255 aa)
Not found in this genome: RlhA (COG0826), MrnC (COG1939), YhaM (COG3481)
